# Cell cycle organisation > DNA replication > elongation > single-stranded-DNA binding RPA complex > component RPA2

Organism: Oryza sativa Kitaake
Source: MapMan bin assignment (PLAZA 5.0)

Genes assigned to this bin (3):
- OsKitaake02g258800
- OsKitaake02g394200
- OsKitaake06g263900

Identifier: 13.2.3.5.2
Parent bin: Cell cycle organisation > DNA replication > elongation > single-stranded-DNA binding RPA complex
